A KEGG organism pathway
Organism: Pseudoalteromonas piratica (Prokaryotes > Bacteria > other Gammaproteobacteria > Pseudoalteromonas)
Projected from a reference pathway through KEGG orthologs, so not all of it need apply to this organism.

[Genes]
* OM33_18745: long-chain fatty acid--CoA ligase [K01897; EC 6.2.1.3]
* OM33_11630: hypothetical protein [K03426; EC 3.6.1.22]
* OM33_10250: hypothetical protein [K00031; EC 1.1.1.42]
* OM33_10360: isocitrate dehydrogenase [K00031; EC 1.1.1.42]
* OM33_10690: hydroxymethylglutaryl-CoA lyase [K01640; EC 4.1.3.4]
* OM33_09220: superoxide dismutase [K04564; EC 1.15.1.1]
* OM33_16970: superoxide dismutase [K04564; EC 1.15.1.1]

Name of this pathway: Peroxisome - Pseudoalteromonas piratica
KEGG pathway pseo04146
Class: Cellular Processes > Transport and catabolism
